Organism: Neoakkermansia glycaniphila. Proteins placed by automatic annotation (unreviewed entries).

Sub-pathway: GDP-L-fucose from GDP-alpha-D-mannose
Step 2 of 2: GDP-L-fucose synthase (EC 1.1.1.271). Genes: fcl (PYTT_0803, A0A1C7PDJ5)
  GDP-beta-L-fucose + NADP(+) = GDP-4-dehydro-alpha-D-rhamnose + NADPH + H(+) [RHEA:18885]

Pathway: GDP-L-fucose biosynthesis via de novo pathway (nucleotide-sugar biosynthesis) in Neoakkermansia glycaniphila.
